A KEGG organism pathway
Organism: Candidatus Nitrospira inopinata (Prokaryotes > Bacteria > Nitrospirota > Nitrospira)
Genes are placed on KEGG's reference pathway by orthology. The organism may not use every step.

Reaction sequence 1:
1. L-Aspartate => Iminoaspartate. L-Aspartate + Oxygen <=> Iminoaspartate + Hydrogen peroxide (R00481, EC 1.4.3.16). Catalysed by L-aspartate oxidase: nadB (NITINOP_1383).
2. Iminoaspartate => Quinolinate. Quinolinate + 2 H2O + Orthophosphate <=> Iminoaspartate + Glycerone phosphate (R04292, EC 2.5.1.72). Catalysed by quinolinate synthase: nadA (NITINOP_1924).
3. Quinolinate => Nicotinate D-ribonucleotide. Nicotinate D-ribonucleotide + Diphosphate + CO2 <=> Quinolinate + 5-Phospho-alpha-D-ribose 1-diphosphate (R03348, EC 2.4.2.19). Catalysed by nicotinate-nucleotide pyrophosphorylase (carboxylating): nadC (NITINOP_2729).
4. Nicotinate D-ribonucleotide <=> Deamino-NAD+. ATP + Nicotinate D-ribonucleotide <=> Diphosphate + Deamino-NAD+ (R03005, EC 2.7.7.18). Catalysed by nicotinate-nucleotide adenylyltransferase: nadD (NITINOP_3168).
5. Deamino-NAD+ => NAD+. ATP + Deamino-NAD+ + Ammonia <=> AMP + Diphosphate + NAD+ (R00189, EC 6.3.1.5). Catalysed by NAD+ synthase: nadE (NITINOP_2397). Alternatively: ATP + Deamino-NAD+ + L-Glutamine + H2O <=> AMP + Diphosphate + NAD+ + L-Glutamate (R00257, EC 6.3.5.1). Catalysed by NAD+ synthase (glutamine-hydrolysing): nadE (NITINOP_1774).

Further reactions:
  Nicotinate D-ribonucleotide <=> Nicotinate. Nicotinate D-ribonucleotide + Diphosphate + ADP + Orthophosphate <=> Nicotinate + 5-Phospho-alpha-D-ribose 1-diphosphate + ATP + H2O + H+ (R01724, EC 6.3.4.21). Catalysed by nicotinate phosphoribosyltransferase: pncB (NITINOP_0550).
  Nicotinate D-ribonucleotide => Nicotinate D-ribonucleoside. Nicotinate D-ribonucleotide + H2O <=> Nicotinate D-ribonucleoside + Orthophosphate (R03346, EC 3.1.3.5). Catalysed by 5'-nucleotidase: ushA (NITINOP_3196); 5'/3'-nucleotidase: surE (NITINOP_1140).
  Deamino-NAD+ => Nicotinate D-ribonucleotide. Deamino-NAD+ + H2O <=> AMP + Nicotinate D-ribonucleotide (R03004, EC 3.6.1.9). Catalysed by nucleoside triphosphate diphosphatase: mazG (NITINOP_2226).
  Nicotinamide => Nicotinate. Nicotinamide + H2O <=> Nicotinate + Ammonia (R01268, EC 3.5.1.19). Catalysed by nicotinamidase/pyrazinamidase: pncA (NITINOP_0549).
  NAD+ => Nicotinamide D-ribonucleotide. NAD+ + H2O <=> AMP + Nicotinamide D-ribonucleotide (R00103, EC 3.6.1.9). Catalysed by nucleoside triphosphate diphosphatase: mazG.
  Nicotinamide D-ribonucleotide <=> NAD+. ATP + Nicotinamide D-ribonucleotide <=> Diphosphate + NAD+ (R00137, EC 2.7.7.18). Catalysed by nicotinate-nucleotide adenylyltransferase: nadD.
  NAD+ => NADP+. ATP + NAD+ <=> ADP + NADP+ (R00104, EC 2.7.1.23). Catalysed by NAD+ kinase: ppnK (NITINOP_2790).
  NAD+ <=> NADP+. NADPH + NAD+ <=> NADP+ + NADH (R00112, EC 1.6.1.1). Catalysed by NAD(P) transhydrogenase: sthA (NITINOP_2164), sthA (NITINOP_2202).
  NAD+ => Nicotinamide. NAD+ + Histone N6-acetyl-L-lysine + H2O <=> Nicotinamide + Histone-L-lysine + O-Acetyl-ADP-ribose + H+ (R10633, EC 2.3.1.286). Catalysed by NAD-dependent protein deacetylase/lipoamidase: cobB (NITINOP_2724).
  NAD+ => Nicotinamide. NAD+ + Protein N6-acetyl-L-lysine + H2O <=> Nicotinamide + Protein lysine + O-Acetyl-ADP-ribose + H+ (R10634, EC 2.3.1.286). Catalysed by NAD-dependent protein deacetylase/lipoamidase: cobB.
  NAD+ <=> NADP+. NADPH + NAD+ + H+ <=> NADP+ + NADH + H+ (R13176, EC 7.1.1.1). Catalysed by proton-translocating NAD(P)+ transhydrogenase subunit beta: pntB (NITINOP_0702).
  Nicotinamide D-ribonucleotide => Nicotinamide-beta-riboside. Nicotinamide D-ribonucleotide + H2O <=> Nicotinamide-beta-riboside + Orthophosphate (R02323, EC 3.1.3.5). Catalysed by 5'-nucleotidase: ushA; 5'/3'-nucleotidase: surE.

The pathway described above: Nicotinate and nicotinamide metabolism - Candidatus Nitrospira inopinata
KEGG pathway nio00760
Class: Metabolism > Metabolism of cofactors and vitamins

Modules complete in this genome:
  NAD biosynthesis, aspartate => quinolinate => NAD (M00115)
